# RNA biosynthesis > RNA polymerase III-dependent transcription > TFIIIb transcription factor complex > component BRF

Organism: Arabidopsis thaliana
Source: MapMan bin assignment (MapMan store resource 532)

Genes assigned to this bin (3):
- AT2G45100 (Cyclin/Brf1-like TBP-binding protein)
- MEE65 (Cyclin/Brf1-like TBP-binding protein)
- AT3G09360 (Cyclin/Brf1-like TBP-binding protein)

Identifier: 15.4.3.1
Parent bin: RNA biosynthesis > RNA polymerase III-dependent transcription > TFIIIb transcription factor complex
